L-methionine biosynthesis via salvage pathway in Arenimonas composti TR7-09 = DSM 18010

Class: Amino-acid biosynthesis. Proteins placed by automatic annotation (unreviewed entries).

Sub-pathway: L-methionine from S-methyl-5-thio-alpha-D-ribose 1-phosphate
Step 1 of 6: S-methyl-5-thioribose-1-phosphate isomerase (EC 5.3.1.23). Genes: mtnA (P873_00480, A0A091BGH7)
  5-(methylsulfanyl)-alpha-D-ribose 1-phosphate = 5-(methylsulfanyl)-D-ribulose 1-phosphate [RHEA:19989]
  5-deoxy-alpha-D-ribose 1-phosphate = 5-deoxy-D-ribulose 1-phosphate [RHEA:61296]
Step 2 of 6: methylthioribulose 1-phosphate dehydratase (EC 4.2.1.109). Genes: mtnB (P873_01155, A0A091BBU1)
  5-(methylsulfanyl)-D-ribulose 1-phosphate = 5-methylsulfanyl-2,3-dioxopentyl phosphate + H2O [RHEA:15549]
Step 3 of 6: acireductone synthase (EC 3.1.3.77). Genes: mtnC (P873_01145, A0A091BX93)
  5-methylsulfanyl-2,3-dioxopentyl phosphate + H2O = 1,2-dihydroxy-5-(methylsulfanyl)pent-1-en-3-one + phosphate [RHEA:21700]
Step 5 of 6: acireductone dioxygenase (Fe(2+)-requiring) (EC 1.13.11.54); acireductone dioxygenase (Ni(2+)-requiring) (EC 1.13.11.53). Genes: mtnD (P873_01150, A0A091BB63)
  1,2-dihydroxy-5-(methylsulfanyl)pent-1-en-3-one + O2 = 4-methylsulfanyl-2-oxobutanoate + formate + 2 H(+) [RHEA:24504]
  1,2-dihydroxy-5-(methylsulfanyl)pent-1-en-3-one + O2 = 3-(methylsulfanyl)propanoate + CO + formate + 2 H(+) [RHEA:14161]
